Pathway: Novobiocin biosynthesis - Allobrachymonas wangyanguii
KEGG pathway bwn00401
Organism: Allobrachymonas wangyanguii (Prokaryotes > Bacteria > Betaproteobacteria > Allobrachymonas)
Genes are placed on KEGG's reference pathway by orthology. The organism may not use every step.
Only part of this genome's gene assignments is listed here.
Class: Metabolism > Biosynthesis of other secondary metabolites

## Reactions
L-Tyrosine <=> 3-(4-Hydroxyphenyl)pyruvate. L-Tyrosine + 2-Oxoglutarate <=> 3-(4-Hydroxyphenyl)pyruvate + L-Glutamate (R00734, EC 2.6.1.57, 2.6.1.9). Catalysed by histidinol-phosphate aminotransferase: hisC (ACI3EV_05780); aromatic-amino-acid transaminase: ACI3EV_07435.
